# CPD
Organism: Homo sapiens
Evidence: text mining, prediction, high-throughput screens or automatic expansion of pathway diagrams; not curated as such by hand
Identifier: O75976
Protein name: Carboxypeptidase D

Text-mined or predicted regulation:
- AR (Androgen receptor) induces transcription of CPD [ExTRI; PMID 24433040]
- STAT5A (Signal transducer and activator of transcription 5A) induces transcription of CPD [ExTRI; PMID 24433040]
- TP53 (Cellular tumor antigen p53) induces transcription of CPD [ExTRI, PAZAR, DoRothEA confidence D; PMID 16357511]
- Transcription factors without a cited paper, each regulates transcription of CPD: CEBPA, E2F4, EGR1, ESR1, FOS, FOXA1, GATA3, HNF4A, SPI1, TAL1, TFAP2C [PAZAR, DoRothEA confidence D]; CTCF [HOCOMOCO, JASPAR, PAZAR, DoRothEA confidence C]; ETS1, STAT1 [ARACNe-GTEx, PAZAR, DoRothEA confidence D]; MBD1 [ReMap, DoRothEA confidence D]